L-cysteine biosynthesis in Gossypium tomentosum

Class: Amino-acid biosynthesis. Proteins placed by automatic annotation (unreviewed entries).

Sub-pathway: L-cysteine from L-serine
Step 1 of 2: serine O-acetyltransferase (EC 2.3.1.30). Genes: ES332_A13G233400v1 (A0A5D2MPT1)
  L-serine + acetyl-CoA = O-acetyl-L-serine + CoA [RHEA:24560]

Not placed at a step:
Other members. Genes: ES332_1Z014100v1 (A0A5C7J397), ES332_D13G167400v1 (A0A5D2HXQ4), ES332_D03G003000v1 (A0A5D2LGW1), ES332_D01G098300v1 (A0A5D2M7D1), ES332_A13G162000v1 (A0A5D2MKX2), ES332_A02G211900v1 (A0A5D2RKY0), ES332_A01G105700v1 (A0A5D2RRW2)
